UMP biosynthesis via salvage pathway in Jiella pacifica

Class: Pyrimidine metabolism. Proteins placed by automatic annotation (unreviewed entries).

Sub-pathway: UMP from uracil
Step 1 of 1: uracil phosphoribosyltransferase (EC 2.4.2.9). Genes: upp (GTK09_08195, A0A6N9SZ90)
  UMP + diphosphate = 5-phospho-alpha-D-ribose 1-diphosphate + uracil [RHEA:13017]
